A KEGG organism pathway
Organism: Sedimentibacter sp. zth1 (Prokaryotes > Bacteria > other Bacillota > Sedimentibacter)
Derived from the reference map by orthology, which does not show that the pathway is active here.

Interactions and regulation (reference wiring, genes placed by orthology)
  nifS/JYG23_05470 [iscS] activates JYG23_06720 [tusA].
  nifS/JYG23_05470 [iscS] activates thiI.

Genes
  nifS (JYG23_02925): cysteine desulfurase NifS [K04487; EC 2.8.1.7]
  JYG23_05470: cysteine desulfurase [K04487; EC 2.8.1.7]
  JYG23_06720: sulfurtransferase TusA family protein [K04085; EC 2.8.1.-]
  mnmA (JYG23_02490): tRNA 2-thiouridine(34) synthase MnmA [K00566; EC 2.8.1.13]
  mnmA (JYG23_02935): tRNA 2-thiouridine(34) synthase MnmA [K00566; EC 2.8.1.13]
  thiI (JYG23_05465): tRNA 4-thiouridine(8) synthase ThiI [K03151; EC 2.8.1.4]

This pathway is Sulfur relay system - Sedimentibacter sp. zth1.
KEGG pathway sedz04122
Class: Genetic Information Processing > Folding, sorting and degradation
